# Carbon fixation pathways in prokaryotes - Leucobacter triazinivorans
KEGG pathway ltr00720
Organism: Leucobacter triazinivorans (Prokaryotes > Bacteria > Actinomycetota > Leucobacter)
The steps and any description are KEGG's general ones. This genome's genes are matched to them by orthology.
Class: Metabolism > Energy metabolism

Carbon fixation is an important pathway for autotrophs living in various environments. Plants and cyanobacteria fix CO2 as organic compounds using solar energy mainly by the reductive pentose phosphate cycle (also called Calvin cycle, Calvin-Benson cycle, or Calvin-Benson-Bassham cycle). There are, at least, five additional carbon fixation pathways known to exist in autotrophic bacteria and archaea, which differ in reducing compounds, energy source, and oxygen sensitivity of enzymes. (i) The reductive citric acid cycle (Arnon-Buchanan cycle) is found in microaerophiles and anaerobes, such as green sulfur bacteria. In one complete turn of this cycle, four molecules of CO2 are fixed by the enzymes that are sensitive to oxygen, resulting in the production of one molecule of oxaloacetate, which is itself an intermediate of the cycle. (ii) The reductive acetyl-CoA pathway (Wood-Ljungdahl pathway) is found in strictly anaerobic bacteria and archaea (Proteobacteria, Planctomycetes, Spirochaetes, and Euryarchaeota), some of which are methane-forming. A bifunctional enzyme, carbon monoxide dehydrogenase/acetyl-CoA synthase, catalyzes the reactions from CO2 to CO and from CO2 to a methyl group, and then to generate acetyl-CoA. (iii) The 3-hydroxypropionate bicycle is found in some green non-sulphur bacteria of the family Chloroflexaceae. In one complete turn of this bicycle, three molecules of bicarbonate are converted into one molecule of pyruvate. In addition, this bicycle provides the secondary benefit of useful intermediates for biosynthesis: acetyl-CoA, glyoxylate, and succinyl-CoA. (iv) The hydroxypropionate-hydroxybutyrate cycle is found in aerobic Crenarchaeota, Acidianus, Metallosphaera, and Sulfolobales. Some of the intermediates and the carboxylation reactions are the same as in the 3-hydroxypropionate bicycle. One complete turn of this cycle generates two molecules of acetyl-CoA, one of which is reutilized in the the cycle and the other is removed for cell material biosynthesis. (v) The dicarboxylate-hydroxybutyrate cycle was named after its intermediates: succinate (a kind of dicarboxylate) and hydroxybutyrate. This cycle has been found only in Ignicoccus hospitals, a strictly anaerobic hyperthermophilic archaea. Recent genome study suggests that this cycle may exist in Desulfurococcales (to which Ignicoccus belongs) and Thermoproteales (a taxon close to the origin of archaea). The first half of the cycle, from acetyl-CoA to succinate-CoA, corresponds to the reductive citric acid cycle and the latter half of the cycle, from succinate-CoA to two molecules of acetyl-CoA, corresponds to the hydroxypropionate-hydroxybutyrate cycle.

## Phosphate acetyltransferase-acetate kinase pathway, acetyl-CoA => acetate (module M00579, complete in this genome)
Step 1: Acetyl-CoA <=> Acetyl phosphate. Acetyl-CoA + Orthophosphate <=> CoA + Acetyl phosphate (R00230, EC 2.3.1.8). Catalysed by phosphate acetyltransferase: EVS81_07025.
Step 2: Acetyl phosphate <=> Acetate. ATP + Acetate <=> ADP + Acetyl phosphate (R00315, EC 2.7.2.1). Catalysed by acetate kinase: EVS81_07020.

## Reductive citrate cycle (Arnon-Buchanan cycle) (module M00173, partly present)
Step 1: Acetyl-CoA => Pyruvate. Reaction R01196 or R10866. No gene is listed for this step.
Step 2: Pyruvate => Phosphoenolpyruvate. Reaction R00199 or R00206. No gene is listed for this step.
Step 3: Phosphoenolpyruvate => Oxaloacetate. Reaction R00345. No gene is listed for this step.
  Alternative to steps 2-3: Pyruvate => Oxaloacetate. ATP + Pyruvate + HCO3- <=> ADP + Orthophosphate + Oxaloacetate (R00344, EC 6.4.1.1). Catalysed by pyruvate carboxylase: EVS81_04990, EVS81_14620.
Step 4: Oxaloacetate => (S)-Malate. (S)-Malate + NAD+ <=> Oxaloacetate + NADH + H+ (R00342, EC 1.1.1.37). Catalysed by malate dehydrogenase: EVS81_02315.
Step 5: (S)-Malate <=> Fumarate. (S)-Malate <=> Fumarate + H2O (R01082, EC 4.2.1.2). Catalysed by fumarate hydratase, class II: EVS81_05385.
Step 6: Fumarate <=> Succinate. Quinone + Succinate <=> Hydroquinone + Fumarate (R02164, EC 1.3.5.1). Catalysed by succinate dehydrogenase flavoprotein subunit: EVS81_04645, EVS81_11175; succinate dehydrogenase iron-sulfur subunit: EVS81_11180; succinate dehydrogenase cytochrome b subunit: sdhC (EVS81_11165); succinate dehydrogenase membrane anchor subunit: EVS81_11170.
Step 7: Succinate => Succinyl-CoA. ATP + Succinate + CoA <=> ADP + Orthophosphate + Succinyl-CoA (R00405, EC 6.2.1.5). Catalysed by succinyl-CoA synthetase alpha subunit: sucD (EVS81_03645); succinyl-CoA synthetase beta subunit: EVS81_03650.
Step 8: Succinyl-CoA => 2-Oxoglutarate. Reaction R01197. No gene is listed for this step.
Step 9: 2-Oxoglutarate => Isocitrate. Isocitrate + NADP+ <=> 2-Oxoglutarate + CO2 + NADPH + H+ (R00267, EC 1.1.1.42). Catalysed by isocitrate dehydrogenase: EVS81_07115.
Step 10: Isocitrate => cis-Aconitate. Isocitrate <=> cis-Aconitate + H2O (R01900, EC 4.2.1.3). Catalysed by aconitate hydratase: acnA (EVS81_00570).
Step 11: cis-Aconitate => Citrate. Citrate <=> cis-Aconitate + H2O (R01325, EC 4.2.1.3). Catalysed by aconitate hydratase: acnA.
Step 12: Citrate => (3S)-Citryl-CoA. Reaction R01322. No gene is listed for this step.
Step 13: (3S)-Citryl-CoA => Oxaloacetate + Acetyl-CoA. Reaction R00354. No gene is listed for this step.

## Further reactions
  Acetyl-CoA => Malonyl-CoA. ATP + Acetyl-CoA + HCO3- <=> ADP + Orthophosphate + Malonyl-CoA (R00742, EC 6.4.1.2). Catalysed by acetyl-CoA carboxylase, biotin carboxylase subunit: EVS81_08330; acetyl-CoA carboxylase biotin carboxyl carrier protein: EVS81_08335.
  Acetoacetyl-CoA => Acetyl-CoA. 2 Acetyl-CoA <=> CoA + Acetoacetyl-CoA (R00238, EC 2.3.1.9). Catalysed by acetyl-CoA C-acetyltransferase: EVS81_10110.
  10-Formyltetrahydrofolate => 5,10-Methenyltetrahydrofolate. 5,10-Methenyltetrahydrofolate + H2O <=> 10-Formyltetrahydrofolate + H+ (R01655, EC 3.5.4.9). Catalysed by methylenetetrahydrofolate dehydrogenase (NADP+) / methenyltetrahydrofolate cyclohydrolase: EVS81_07350.
  5,10-Methenyltetrahydrofolate => 5,10-Methylenetetrahydrofolate. 5,10-Methylenetetrahydrofolate + NADP+ <=> 5,10-Methenyltetrahydrofolate + NADPH (R01220, EC 1.5.1.5). Catalysed by methylenetetrahydrofolate dehydrogenase (NADP+) / methenyltetrahydrofolate cyclohydrolase: EVS81_07350.
  5,10-Methylenetetrahydrofolate => 5-Methyltetrahydrofolate. 5-Methyltetrahydrofolate + NAD+ <=> 5,10-Methylenetetrahydrofolate + NADH + H+ (R07168, EC 1.5.1.54). Catalysed by methylenetetrahydrofolate reductase (NADH): EVS81_02650.
  Acetate => Acetyl-CoA. ATP + Acetate + CoA <=> AMP + Diphosphate + Acetyl-CoA (R00235, EC 6.2.1.1). Catalysed by acetyl-CoA synthetase: acs (EVS81_06920), EVS81_10915, acs (EVS81_14145).

## Modules complete in this genome
  Phosphate acetyltransferase-acetate kinase pathway, acetyl-CoA => acetate (M00579)
